Phospholipid metabolism in Zhongshania antarctica

Class: Lipid metabolism. Proteins placed by automatic annotation (unreviewed entries).

Member: phosphate acyltransferase (EC 2.3.1.274). Genes: plsX (HNQ57_002774, A0A840R7Y1)
  a fatty acyl-[ACP] + phosphate = an acyl phosphate + holo-[ACP] [RHEA:42292]
